Riboflavin biosynthesis in Parasporobacterium paucivorans DSM 15970

Class: Cofactor biosynthesis. Proteins placed by automatic annotation (unreviewed entries).

Sub-pathway: 2-hydroxy-3-oxobutyl phosphate from D-ribulose 5-phosphate
Step 1 of 1: 3,4-dihydroxy-2-butanone-4-phosphate synthase (EC 4.1.99.12); GTP cyclohydrolase II (EC 3.5.4.25). Genes: ribBA (SAMN02745691_02248, A0A1M6KQB4)
  D-ribulose 5-phosphate = (2S)-2-hydroxy-3-oxobutyl phosphate + formate + H(+) [RHEA:18457]
  GTP + 4 H2O = 2,5-diamino-6-hydroxy-4-(5-phosphoribosylamino)-pyrimidine + formate + 2 phosphate + 3 H(+) [RHEA:23704]

Sub-pathway: 5-amino-6-(D-ribitylamino)uracil from GTP
Step 2 of 4: diaminohydroxyphosphoribosylaminopyrimidine deaminase (EC 3.5.4.26); 5-amino-6-(5-phosphoribosylamino)uracil reductase (EC 1.1.1.193). Genes: SAMN02745691_02250 (A0A1M6KQK3)
  2,5-diamino-6-hydroxy-4-(5-phosphoribosylamino)-pyrimidine + H2O + H(+) = 5-amino-6-(5-phospho-D-ribosylamino)uracil + NH4(+) [RHEA:21868]
  5-amino-6-(5-phospho-D-ribitylamino)uracil + NADP(+) = 5-amino-6-(5-phospho-D-ribosylamino)uracil + NADPH + H(+) [RHEA:17845]

Sub-pathway: riboflavin from 2-hydroxy-3-oxobutyl phosphate and 5-amino-6-(D-ribitylamino)uracil
Step 1 of 2: 6,7-dimethyl-8-ribityllumazine synthase (EC 2.5.1.78). Genes: ribH (SAMN02745691_02247, A0A1M6KQ43)
  (2S)-2-hydroxy-3-oxobutyl phosphate + 5-amino-6-(D-ribitylamino)uracil = 6,7-dimethyl-8-(1-D-ribityl)lumazine + phosphate + 2 H2O + H(+) [RHEA:26152]
